Organism: Strongyloides venezuelensis. Proteins placed by automatic annotation (unreviewed entries).

Member: tetrahydrofolate synthase (EC 6.3.2.17). Genes: A0A0K0FCC4
  (6S)-5,6,7,8-tetrahydrofolyl-(gamma-L-Glu)(n) + L-glutamate + ATP = (6S)-5,6,7,8-tetrahydrofolyl-(gamma-L-Glu)(n+1) + ADP + phosphate + H(+) [RHEA:10580]

Pathway: tetrahydrofolylpolyglutamate biosynthesis (cofactor biosynthesis) in Strongyloides venezuelensis.
